Organism: Quercus lobata
Source: MapMan bin assignment (PLAZA 5.0)

Fd-dependent (1):
- LOC115952760 (ferredoxin-dependent glutamate synthase, chloroplastic)

NADH-dependent (1):
- QL09p009601

MapMan bin: Nutrient uptake > nitrogen assimilation > ammonium assimilation > glutamate synthase activities
Identifier: 25.1.4.2
Parent bin: Nutrient uptake > nitrogen assimilation > ammonium assimilation
Child terms with annotated genes: Nutrient uptake > nitrogen assimilation > ammonium assimilation > glutamate synthase activities > Fd-dependent glutamate synthase (Fd-GOGAT) (1); Nutrient uptake > nitrogen assimilation > ammonium assimilation > glutamate synthase activities > NADH-dependent glutamate synthase (NADH-GOGAT) (1)
